Ribosome - Halosquirtibacter xylanolyticus
KEGG pathway hxy03010
Organism: Halosquirtibacter xylanolyticus (Prokaryotes > Bacteria > Bacteroidota > Halosquirtibacter)
Derived from the reference map by orthology, which does not show that the pathway is active here.
Only part of this genome's gene assignments is listed here.
Class: Genetic Information Processing > Translation

Genes:
rplA (K5X82_17640): large subunit ribosomal protein L1 [K02863]
rplJ (K5X82_17645): large subunit ribosomal protein L10 [K02864]
rplK (K5X82_17635): large subunit ribosomal protein L11 [K02867]
rplN (K5X82_06690): large subunit ribosomal protein L14 [K02874]
rplO (K5X82_06645): large subunit ribosomal protein L15 [K02876]
rplP (K5X82_06705): large subunit ribosomal protein L16 [K02878]
rplQ (K5X82_06600): large subunit ribosomal protein L17 [K02879]
rplR (K5X82_06660): large subunit ribosomal protein L18 [K02881]
rplB (K5X82_06725): large subunit ribosomal protein L2 [K02886]
rplT (K5X82_17470): large subunit ribosomal protein L20 [K02887]
rplU (K5X82_10315): large subunit ribosomal protein L21 [K02888]
rplV (K5X82_06715): large subunit ribosomal protein L22 [K02890]
rplW (K5X82_06730): large subunit ribosomal protein L23 [K02892]
rplX (K5X82_06685): large subunit ribosomal protein L24 [K02895]
rpmA (K5X82_10320): large subunit ribosomal protein L27 [K02899]
rpmB (K5X82_18045): large subunit ribosomal protein L28 [K02902]
rpmC (K5X82_06700): large subunit ribosomal protein L29 [K02904]
rplC (K5X82_06740): large subunit ribosomal protein L3 [K02906]
rpmD (K5X82_06650): large subunit ribosomal protein L30 [K02907]
rpmF (K5X82_13015): large subunit ribosomal protein L32 [K02911]
rpmG (K5X82_18050): large subunit ribosomal protein L33 [K02913]
rpmH (K5X82_14660): large subunit ribosomal protein L34 [K02914]
rpmI (K5X82_17465): large subunit ribosomal protein L35 [K02916]
rpmJ (K5X82_06625): large subunit ribosomal protein L36 [K02919]
rplE (K5X82_06680): large subunit ribosomal protein L5 [K02931]
rplL (K5X82_17650): large subunit ribosomal protein L7/L12 [K02935]
rplI (K5X82_03895): large subunit ribosomal protein L9 [K02939]
rpsA (K5X82_05240): small subunit ribosomal protein S1 [K02945]
rpsK (K5X82_06615): small subunit ribosomal protein S11 [K02948]
rpsL (K5X82_06760): small subunit ribosomal protein S12 [K02950]
rpsM (K5X82_06620): small subunit ribosomal protein S13 [K02952]
rpsN (K5X82_06675): small subunit ribosomal protein S14 [K02954]
rpsO (K5X82_09815): small subunit ribosomal protein S15 [K02956]
rpsQ (K5X82_06695): small subunit ribosomal protein S17 [K02961]
rpsR (K5X82_03900): small subunit ribosomal protein S18 [K02963]
rpsS (K5X82_06720): small subunit ribosomal protein S19 [K02965]
rpsB (K5X82_12740): small subunit ribosomal protein S2 [K02967]
rpsU (K5X82_17600): small subunit ribosomal protein S21 [K02970]
rpsC (K5X82_06710): small subunit ribosomal protein S3 [K02982]
rpsD (K5X82_06610): small subunit ribosomal protein S4 [K02986]
rpsE (K5X82_06655): small subunit ribosomal protein S5 [K02988]
rpsF (K5X82_03905): small subunit ribosomal protein S6 [K02990]
rpsG (K5X82_06755): small subunit ribosomal protein S7 [K02992]
rpsH (K5X82_06670): small subunit ribosomal protein S8 [K02994]
rpsI (K5X82_12745): small subunit ribosomal protein S9 [K02996]
